Organism: Zea mays M162W
Source: MaizeGDB_E2P2_M162W E2P2 pathway table (computationally predicted pathway/genome database)

Reactions in order:
1. an acyl-CoA + sn-glycerol 3-phosphate => a 2-lysophosphatidate + coenzyme A (EC 2.3.1.15)
   enzyme: glycerol-3-phosphate 1-O-acyltransferase, encoded by Zm00033ab005870, Zm00033ab025940, Zm00033ab050890, Zm00033ab059250, Zm00033ab066650, Zm00033ab121900, Zm00033ab134340, Zm00033ab144380, Zm00033ab155810, Zm00033ab168750, Zm00033ab183180, Zm00033ab237820, Zm00033ab307120, Zm00033ab342920, Zm00033ab368320, Zm00033ab372380, Zm00033ab380350, Zm00033ab419020
2. an acyl-CoA + a 2-lysophosphatidate => a phosphatidate + coenzyme A (EC 2.3.1.51)
   enzyme: 1-acylglycerol-3-phosphate O-acyltransferase, encoded by Zm00033ab108490, Zm00033ab121160, Zm00033ab160150, Zm00033ab175800, Zm00033ab233690, Zm00033ab309570
3. H2O + a phosphatidate => phosphate + a 1,2-diacyl-sn-glycerol (EC 3.1.3.4)
   enzyme: phosphatidate phosphatase, encoded by Zm00033ab014210, Zm00033ab040020, Zm00033ab045320, Zm00033ab064580, Zm00033ab103130, Zm00033ab143670, Zm00033ab166860, Zm00033ab176500, Zm00033ab198330, Zm00033ab200120, Zm00033ab224980, Zm00033ab266840, Zm00033ab270100, Zm00033ab307390, Zm00033ab312610, Zm00033ab321080, Zm00033ab328260, Zm00033ab355810, Zm00033ab376360, Zm00033ab382440, Zm00033ab430900
   follows step 4
4. CTP + a 1,2-diacyl-sn-glycerol => CDP + a phosphatidate + H+ (EC 2.7.1.174)
   no enzyme is linked to this step in the database
5. 2 1,2-diacyl-sn-glycerol <=> a triacyl-sn-glycerol + a 2-acylglycerol (EC 2.3.1)
   no enzyme is linked to this step in the database
   follows step 3
6. a phosphatidylcholine + a 1,2-diacyl-sn-glycerol => a triacyl-sn-glycerol + a 2-lysophosphatidylcholine (EC 2.3.1.158)
   enzyme: phospholipid:diacylglycerol acyltransferase, encoded by Zm00033ab092140, Zm00033ab105610, Zm00033ab232340, Zm00033ab273870, Zm00033ab333640, Zm00033ab351580, Zm00033ab377730, Zm00033ab408640
   follows step 3
7. a 1,2-diacyl-sn-glycerol + an acyl-CoA => a triacyl-sn-glycerol + coenzyme A (EC 2.3.1.20)
   enzyme: diacylglycerol O-acyltransferase, encoded by Zm00033ab022990, Zm00033ab100810, Zm00033ab114380, Zm00033ab138570, Zm00033ab144000, Zm00033ab200800, Zm00033ab232340, Zm00033ab294640, Zm00033ab301530, Zm00033ab313120, Zm00033ab337560, Zm00033ab351580, Zm00033ab404120, Zm00033ab408640, Zm00033ab414720, Zm00033ab442030
   follows step 3

Genes (66): Zm00033ab005870, Zm00033ab025940, Zm00033ab050890, Zm00033ab059250, Zm00033ab066650, Zm00033ab121900, Zm00033ab134340, Zm00033ab144380, Zm00033ab155810, Zm00033ab168750, Zm00033ab183180, Zm00033ab237820, Zm00033ab307120, Zm00033ab342920, Zm00033ab368320, Zm00033ab372380, Zm00033ab380350, Zm00033ab419020, Zm00033ab108490, Zm00033ab121160, Zm00033ab160150, Zm00033ab175800, Zm00033ab233690, Zm00033ab309570, Zm00033ab014210, Zm00033ab040020, Zm00033ab045320, Zm00033ab064580, Zm00033ab103130, Zm00033ab143670, Zm00033ab166860, Zm00033ab176500, Zm00033ab198330, Zm00033ab200120, Zm00033ab224980, Zm00033ab266840, Zm00033ab270100, Zm00033ab307390, Zm00033ab312610, Zm00033ab321080, Zm00033ab328260, Zm00033ab355810, Zm00033ab376360, Zm00033ab382440, Zm00033ab430900, Zm00033ab092140, Zm00033ab105610, Zm00033ab232340, Zm00033ab273870, Zm00033ab333640, Zm00033ab351580, Zm00033ab377730, Zm00033ab408640, Zm00033ab022990, Zm00033ab100810, Zm00033ab114380, Zm00033ab138570, Zm00033ab144000, Zm00033ab200800, Zm00033ab294640, Zm00033ab301530, Zm00033ab313120, Zm00033ab337560, Zm00033ab404120, Zm00033ab414720, Zm00033ab442030

Pathway name: diacylglycerol and triacylglycerol biosynthesis

Identifier: TRIGLSYN-PWY
Synonyms: triglyceride biosynthesis; Kennedy pathway; TAG biosynthesis
Pathway class: Fatty Acid and Lipid Biosynthesis
Linked pathways: a triacyl-sn-glycerol -> triacylglycerol degradation
Evidence in the reference record: experimental
References: PMID 22910056, 16135509, 2542283, 19150427

Summary (from the reference record of this pathway):
Triacylglycerol (TAG) is the major lipid reserve in plants and animals. The assembly of TAG occurs in the endoplasmic reticulum (ER). Four consecutive reactions are catalyzed by ER membrane bound enzymes. The two intermediates, phosphatidate and 1,2-diacylglycerol, are also substrates for the synthesis of membrane lipids glycosylglycerides and phosphoglycerides. Thus, the last step in the pathway, catalyzed by diacylglycerol acyltransferase, is the only dedicated step in triacylglycerol synthesis. The traditional Kennedy pathway does not include the reaction (EC 2.3.1.158, phospholipid:diacylglycerol acyltransferase, PDAT) where phospholipid is utilized as the acyl donor in TAG formation. The role of the PDAT route in TAG biosynthesis was clearly shown in yeast[PMID 10829075]. PDAT activity in plants was demonstrated in a few oil seed plants including caster bean[PMID 10829075]. The caster bean seeds have a high content of ricinoleat in the seed oil. Ricinoleat and other unusual fatty acids are modified from acyl groups linked to phospholipids, and transferred to TAG afterwards. PDAT was proposed playing an important role in the last step. However, the contribution of PDAT to TAG biosynthesis in other plants is not clear. Overexpressing or knockout of the Arabidopsis PDAT had no effect on TAG biosynthesis[PMID 15247387, 15907694]. The constitution of different species of saturated and unsaturated fatty acids at the sn-1, sn-2, and sn-3 positions of the glycerol backbone varies among different plants, and is determined by substrate specificities of the three acyltransferases involved in this pathway. The composition of distinct fatty acids in TAG determines the quality and property of lipids of different plants, and also contributes to cold temperature sensitivity of different plants.
